Organism: Vanilla planifolia
Source: MapMan bin assignment (PLAZA 5.0)

Genes assigned to this bin (3):
- HPP92_005610
- HPP92_005624
- HPP92_020437

MapMan bin: Protein biosynthesis > ribosome biogenesis > small ribosomal subunit (SSU) > SSU proteome > component RPS20
Identifier: 17.1.3.1.22
Parent bin: Protein biosynthesis > ribosome biogenesis > small ribosomal subunit (SSU) > SSU proteome
